Pyrimidine metabolism - Alkalicoccobacillus gibsonii
KEGG pathway bgi00240
Organism: Alkalicoccobacillus gibsonii (Prokaryotes > Bacteria > Bacilli > Alkalicoccobacillus)
The steps and any description are KEGG's general ones. This genome's genes are matched to them by orthology.
Class: Metabolism > Nucleotide metabolism

Pyrimidine deoxyribonucleotide biosynthesis, UDP => dTTP (module M00938, complete in this genome)
1. UDP => dUDP. dUDP + Thioredoxin disulfide + H2O <=> Thioredoxin + UDP (R02018, EC 1.17.4.1). Catalysed by ribonucleoside-diphosphate reductase alpha chain: BGM20_03095; ribonucleoside-diphosphate reductase beta chain: BGM20_03100.
2. dUDP <=> dUTP. ATP + dUDP <=> ADP + dUTP (R02331, EC 2.7.4.6). Catalysed by nucleoside-diphosphate kinase: BGM20_05085.
3. dUTP => dUMP. dUTP + H2O <=> dUMP + Diphosphate (R02100, EC 3.6.1.23). Catalysed by dUTP diphosphatase: BGM20_03345.
4. dUMP => dTMP. dUMP + 5,10-Methylenetetrahydrofolate <=> Dihydrofolate + dTMP (R02101, EC 2.1.1.45). Catalysed by thymidylate synthase: BGM20_04610, BGM20_03355.
5. dTMP => dTDP. ATP + dTMP <=> ADP + dTDP (R02094, EC 2.7.4.9). Catalysed by dTMP kinase: BGM20_14990.
6. dTDP <=> dTTP. ATP + dTDP <=> ADP + dTTP (R02093, EC 2.7.4.6). Catalysed by nucleoside-diphosphate kinase: BGM20_05085.

Pyrimidine ribonucleotide biosynthesis, UMP => UDP/UTP,CDP/CTP (module M00052, complete in this genome)
1. UMP <=> UDP. ATP + UMP <=> ADP + UDP (R00158, EC 2.7.4.22). Catalysed by uridylate kinase: BGM20_02650.
2. UDP <=> UTP. ATP + UDP <=> ADP + UTP (R00156, EC 2.7.4.6). Catalysed by nucleoside-diphosphate kinase: BGM20_05085.
3. UTP => CTP. ATP + UTP + Ammonia <=> ADP + Orthophosphate + CTP (R00571, EC 6.3.4.2). Catalysed by CTP synthase: BGM20_12800. Alternatively: ATP + UTP + L-Glutamine + H2O <=> ADP + Orthophosphate + CTP + L-Glutamate (R00573, EC 6.3.4.2). Catalysed by CTP synthase: BGM20_12800.
4. CTP <=> CDP. ATP + CDP <=> ADP + CTP (R00570, EC 2.7.4.6). Catalysed by nucleoside-diphosphate kinase: BGM20_05085.

Deoxyribonucleotide biosynthesis, ADP/GDP/CDP/UDP => dATP/dGTP/dCTP/dUTP (module M00053, complete in this genome)
1. ADP => dADP. dADP + Thioredoxin disulfide + H2O <=> Thioredoxin + ADP (R02017, EC 1.17.4.1). Catalysed by ribonucleoside-diphosphate reductase alpha chain: BGM20_03095; ribonucleoside-diphosphate reductase beta chain: BGM20_03100.
2. dADP => dATP. ATP + dADP <=> ADP + dATP (R01137, EC 2.7.4.6). Catalysed by nucleoside-diphosphate kinase: BGM20_05085.
3. New starting compound: GDP => dGDP. dGDP + Thioredoxin disulfide + H2O <=> GDP + Thioredoxin (R02019, EC 1.17.4.1). Catalysed by ribonucleoside-diphosphate reductase alpha chain: BGM20_03095; ribonucleoside-diphosphate reductase beta chain: BGM20_03100.
4. dGDP => dGTP. ATP + dGDP <=> ADP + dGTP (R01857, EC 2.7.4.6). Catalysed by nucleoside-diphosphate kinase: BGM20_05085.
5. New starting compound: CDP => dCDP. dCDP + Thioredoxin disulfide + H2O <=> Thioredoxin + CDP (R02024, EC 1.17.4.1). Catalysed by ribonucleoside-diphosphate reductase alpha chain: BGM20_03095; ribonucleoside-diphosphate reductase beta chain: BGM20_03100.
6. dCDP <=> dCTP. ATP + dCDP <=> ADP + dCTP (R02326, EC 2.7.4.6). Catalysed by nucleoside-diphosphate kinase: BGM20_05085.
7. New starting compound: UDP => dUDP. Reaction R02018 (BGM20_03095, BGM20_03100), as in step 1 of module M00938.
8. dUDP <=> dUTP. Reaction R02331 (BGM20_05085), as in step 2 of module M00938.

De novo pyrimidine biosynthesis, glutamine (+ PRPP) => UMP (module M00051, partly present)
1. L-Glutamine => Carbamoyl phosphate. 2 ATP + L-Glutamine + HCO3- + H2O <=> 2 ADP + Orthophosphate + L-Glutamate + Carbamoyl phosphate (R00575, EC 6.3.5.5). Catalysed by carbamoyl-phosphate synthase large subunit: BGM20_20915, BGM20_02150; carbamoyl-phosphate synthase small subunit: BGM20_20910, BGM20_02145.
2. Carbamoyl phosphate => N-Carbamoyl-L-aspartate. Carbamoyl phosphate + L-Aspartate <=> Orthophosphate + N-Carbamoyl-L-aspartate (R01397, EC 2.1.3.2). Catalysed by aspartate carbamoyltransferase catalytic subunit: BGM20_02135.
3. N-Carbamoyl-L-aspartate <=> (S)-Dihydroorotate. (S)-Dihydroorotate + H2O <=> N-Carbamoyl-L-aspartate (R01993, EC 3.5.2.3). Catalysed by dihydroorotase: BGM20_02140.
4. (S)-Dihydroorotate <=> Orotate. (S)-Dihydroorotate + NAD+ <=> Orotate + H+ + NADH (R01869, EC 1.3.1.14). Catalysed by dihydroorotate dehydrogenase electron transfer subunit: BGM20_02155; dihydroorotate dehydrogenase (NAD+) catalytic subunit: BGM20_02160.
5. Orotate + 5-Phospho-alpha-D-ribose 1-diphosphate <=> Orotidine 5'-phosphate. Orotidine 5'-phosphate + Diphosphate <=> Orotate + 5-Phospho-alpha-D-ribose 1-diphosphate (R01870, EC 2.4.2.10). Catalysed by orotate phosphoribosyltransferase: BGM20_02170.
6. Orotidine 5'-phosphate => UMP. Orotidine 5'-phosphate <=> UMP + CO2 (R00965, EC 4.1.1.23). Catalysed by orotidine-5'-phosphate decarboxylase: BGM20_02165.

Further reactions
  Uracil => UMP. UMP + Diphosphate <=> Uracil + 5-Phospho-alpha-D-ribose 1-diphosphate (R00966, EC 2.4.2.9). Catalysed by uracil phosphoribosyltransferase: BGM20_12665; pyrimidine operon attenuation protein / uracil phosphoribosyltransferase: BGM20_02125.
  UMP => Uridine. UMP + H2O <=> Uridine + Orthophosphate (R00963, EC 3.1.3.5). Catalysed by 5'-nucleotidase: BGM20_10285; 2',3'-cyclic-nucleotide 2'-phosphodiesterase / 3'-nucleotidase / 5'-nucleotidase: cpdB (BGM20_19095).
  Uridine => UMP. ATP + Uridine <=> ADP + UMP (R00964, EC 2.7.1.48). Catalysed by uridine kinase: BGM20_07560.
  Uridine => UMP. UTP + Uridine <=> UDP + UMP (R00967). Catalysed by uridine kinase: BGM20_07560.
  Uridine => UMP. GTP + Uridine <=> GDP + UMP (R00968, EC 2.7.1.48). Catalysed by uridine kinase: BGM20_07560.
  Uridine => UMP. ITP + Uridine <=> IDP + UMP (R00970). Catalysed by uridine kinase: BGM20_07560.
  Uridine <=> Uracil. Uridine + Orthophosphate <=> Uracil + alpha-D-Ribose 1-phosphate (R01876, EC 2.4.2.2). Catalysed by pyrimidine-nucleoside phosphorylase: deoA (BGM20_13975).
  Uridine => UMP. dGTP + Uridine <=> dGDP + UMP (R01880). Catalysed by uridine kinase: BGM20_07560.
  Uridine => UMP. dTTP + Uridine <=> dTDP + UMP (R02097). Catalysed by uridine kinase: BGM20_07560.
  Uridine => UMP. dCTP + Uridine <=> dCDP + UMP (R02327). Catalysed by uridine kinase: BGM20_07560.
  Uridine => UMP. dUTP + Uridine <=> dUDP + UMP (R02332). Catalysed by uridine kinase: BGM20_07560.
  dUMP => dUDP. ATP + dUMP <=> ADP + dUDP (R02098, EC 2.7.4.9). Catalysed by dTMP kinase: BGM20_14990.
  dUMP => Deoxyuridine. dUMP + H2O <=> Deoxyuridine + Orthophosphate (R02102, EC 3.1.3.5). Catalysed by 5'-nucleotidase: BGM20_10285; 2',3'-cyclic-nucleotide 2'-phosphodiesterase / 3'-nucleotidase / 5'-nucleotidase: cpdB.
  Deoxyuridine => dUMP. ATP + Deoxyuridine <=> ADP + dUMP (R02099, EC 2.7.1.21). Catalysed by thymidine kinase: BGM20_12750.
  Deoxyuridine <=> Uracil. Deoxyuridine + Orthophosphate <=> Uracil + 2-Deoxy-D-ribose 1-phosphate (R02484, EC 2.4.2.2). Catalysed by pyrimidine-nucleoside phosphorylase: deoA.
  dTMP => Thymidine. dTMP + H2O <=> Thymidine + Orthophosphate (R01569, EC 3.1.3.5). Catalysed by 5'-nucleotidase: BGM20_10285; 2',3'-cyclic-nucleotide 2'-phosphodiesterase / 3'-nucleotidase / 5'-nucleotidase: cpdB.
  Thymidine => dTMP. ATP + Thymidine <=> ADP + dTMP (R01567, EC 2.7.1.21). Catalysed by thymidine kinase: BGM20_12750.
  Thymidine <=> Thymine + 2-Deoxy-D-ribose 1-phosphate. Thymidine + Orthophosphate <=> Thymine + 2-Deoxy-D-ribose 1-phosphate (R01570, EC 2.4.2.2). Catalysed by pyrimidine-nucleoside phosphorylase: deoA.
  dTTP => dTMP. dTTP + H2O <=> dTMP + Diphosphate (R11323, EC 3.6.1.-). Catalysed by nucleoside triphosphate pyrophosphatase: BGM20_07950.
  UTP => UMP. UTP + H2O <=> UMP + Diphosphate (R00662, EC 3.6.1.-). Catalysed by nucleoside triphosphate pyrophosphatase: BGM20_07950.
  CTP => CMP. CTP + H2O <=> CMP + Diphosphate (R00515, EC 3.6.1.-). Catalysed by nucleoside triphosphate pyrophosphatase: BGM20_07950.
  Cytosine <=> Cytidine. Cytidine + Orthophosphate <=> Cytosine + alpha-D-Ribose 1-phosphate (R02296, EC 2.4.2.2). Catalysed by pyrimidine-nucleoside phosphorylase: deoA.
  Cytidine => CMP. ATP + Cytidine <=> ADP + CMP (R00513, EC 2.7.1.48). Catalysed by uridine kinase: BGM20_07560.
  CMP => Cytidine. CMP + H2O <=> Cytidine + Orthophosphate (R00511, EC 3.1.3.5). Catalysed by 5'-nucleotidase: BGM20_10285; 2',3'-cyclic-nucleotide 2'-phosphodiesterase / 3'-nucleotidase / 5'-nucleotidase: cpdB.
  Cytidine => CMP. UTP + Cytidine <=> UDP + CMP (R00516). Catalysed by uridine kinase: BGM20_07560.
  CMP <=> CDP. ATP + CMP <=> ADP + CDP (R00512, EC 2.7.4.25). Catalysed by CMP/dCMP kinase: BGM20_05175.
  dCMP => dUMP. dCMP + H2O <=> dUMP + Ammonia (R01663, EC 3.5.4.12). Catalysed by dCMP deaminase: BGM20_06570.
  dCMP => Deoxycytidine. dCMP + H2O <=> Deoxycytidine + Orthophosphate (R01664, EC 3.1.3.5). Catalysed by 5'-nucleotidase: BGM20_10285; 2',3'-cyclic-nucleotide 2'-phosphodiesterase / 3'-nucleotidase / 5'-nucleotidase: cpdB.
  Deoxycytidine => dCMP. ATP + Deoxycytidine <=> ADP + dCMP (R01666, EC 2.7.1.74). Catalysed by deoxyadenosine/deoxycytidine kinase: BGM20_14890.
  dCMP <=> dCDP. ATP + dCMP <=> ADP + dCDP (R01665, EC 2.7.4.25). Catalysed by CMP/dCMP kinase: BGM20_05175.
  2'-Deoxy-5-hydroxymethylcytidine-5'-diphosphate => 2'-Deoxy-5-hydroxymethylcytidine-5'-triphosphate. 2'-Deoxy-5-hydroxymethylcytidine-5'-diphosphate + ATP <=> 2'-Deoxy-5-hydroxymethylcytidine-5'-triphosphate + ADP (R00139, EC 2.7.4.6). Catalysed by nucleoside-diphosphate kinase: BGM20_05085.
  Deoxycytidine => Deoxyuridine. Deoxycytidine + H2O <=> Deoxyuridine + Ammonia (R02485, EC 3.5.4.5). Catalysed by cytidine deaminase: BGM20_06420.
  Cytidine => CMP. GTP + Cytidine <=> GDP + CMP (R00517, EC 2.7.1.48). Catalysed by uridine kinase: BGM20_07560.
  Cytidine => CMP. dATP + Cytidine <=> dADP + CMP (R01548). Catalysed by uridine kinase: BGM20_07560.
  Cytidine => Uridine. Cytidine + H2O <=> Uridine + Ammonia (R01878, EC 3.5.4.5). Catalysed by cytidine deaminase: BGM20_06420.
  Cytidine => CMP. dGTP + Cytidine <=> dGDP + CMP (R02091). Catalysed by uridine kinase: BGM20_07560.
  Cytidine => CMP. dCTP + Cytidine <=> dCDP + CMP (R02371). Catalysed by uridine kinase: BGM20_07560.
  Cytidine => CMP. dUTP + Cytidine <=> dUDP + CMP (R02372). Catalysed by uridine kinase: BGM20_07560.
  2',3'-Cyclic UMP => 3'-UMP. 2',3'-Cyclic UMP + H2O <=> 3'-UMP (R03538, EC 3.1.4.16). Catalysed by 2',3'-cyclic-nucleotide 2'-phosphodiesterase / 3'-nucleotidase / 5'-nucleotidase: cpdB; 2',3'-cyclic-nucleotide 2'-phosphodiesterase: BGM20_02875.
  3'-UMP => Uridine. 3'-UMP + H2O <=> Uridine + Orthophosphate (R01877, EC 3.1.3.6). Catalysed by 2',3'-cyclic-nucleotide 2'-phosphodiesterase / 3'-nucleotidase / 5'-nucleotidase: cpdB.
  2',3'-Cyclic CMP => 3'-CMP. 2',3'-Cyclic CMP + H2O <=> 3'-CMP (R03929, EC 3.1.4.16). Catalysed by 2',3'-cyclic-nucleotide 2'-phosphodiesterase / 3'-nucleotidase / 5'-nucleotidase: cpdB; 2',3'-cyclic-nucleotide 2'-phosphodiesterase: BGM20_02875.
  3'-CMP => Cytidine. 3'-CMP + H2O <=> Cytidine + Orthophosphate (R02370, EC 3.1.3.6). Catalysed by 2',3'-cyclic-nucleotide 2'-phosphodiesterase / 3'-nucleotidase / 5'-nucleotidase: cpdB.

Modules complete in this genome
  Pyrimidine ribonucleotide biosynthesis, UMP => UDP/UTP,CDP/CTP (M00052)
  Deoxyribonucleotide biosynthesis, ADP/GDP/CDP/UDP => dATP/dGTP/dCTP/dUTP (M00053)
  Pyrimidine deoxyribonucleotide biosynthesis, UDP => dTTP (M00938)
